AGORA2 Clostridium symbiosum ATCC 14940: Reactions with no subsystem
Organism: Clostridium symbiosum ATCC 14940
4 reactions and 11 genes.

1. ATP synthase (four protons for one ATP), EC 3.6.3.14
   ADP [cytosol] + 4 H+ [extracellular space] + phosphate [cytosol] -> ATP [cytosol] + H2O [cytosol] + 3 H+ [cytosol]
   Genes: g.215864.CDS.1590 and (g.215864.CDS.1217 or g.215864.CDS.2811) and g.215864.CDS.1628 and g.215864.CDS.1512 and g.215864.CDS.1771 and g.215864.CDS.1889 and g.215864.CDS.1496 and g.215864.CDS.1728 and unknown gene

2. flavin reductase (NAD), EC 1.5.1.36, 1.5.1.41
   H+ + NADH + Riboflavin -> NAD+ + Reduced riboflavin  (cytosol)
   Genes: g.215864.CDS.981 or g.215864.CDS.2000

3. hydrogen:ferredoxin oxidoreductase, EC 1.12.7.2
   Reduced ferredoxin -> Oxidized ferredoxin + Hydrogen  (cytosol)

4. biomass194
   0.0079397 10-Formyltetrahydrofolate + 0.0079397 2-Demethylmenaquinone 8 + 0.0079397 5-Methyltetrahydrofolate + 0.0079397 acyl carrier protein + 0.0018061 Peptidoglycan polymer (n subunits) + 0.0079397 Adenosylcobalamin + 0.0018061 Anteisoheptadecanoyllipoteichoic acid (n=24), linked, unsubstituted + 0.0018061 Anteisoheptadecanoyllipoteichoic acid (n=24), linked, N-acetyl-D-glucosamine + 0.0018061 Anteisoheptadecanoyllipoteichoic acid (n=24), linked, D-alanine substituted + 0.0018061 Anteisoheptadecanoyllipoteichoic acid (n=24), linked, glucose substituted + 0.26756 L-alanine + 0.0079397 S-Adenosyl-L-methionine + 0.1934 L-arginine + 0.14833 L-asparagine + 0.14833 L-aspartate + 41.2914 ATP + 0.0079397 calcium(2+) + 0.0079397 Chloride + 0.0085871 cardiolipin (tetraoctadecanoyl, n-C18:0) + 0.0085871 cardiolipin (14-methyl-hexadecanoyl, anteiso-C17) + 0.0085871 cardiolipin (15-methyl-hexadecanoyl, iso-C17) + 0.0079397 CoA + 0.0079397 Co2+ + 0.026124 CTP + 0.0079397 Cu2+ + 0.056954 L-cysteine + 0.014071 dATP + 0.012803 dCTP + 0.012803 dGTP + DNA replication + 0.014071 dTTP + 0.0079397 FAD + 0.0079397 Fe2+ + 0.0079397 Fe3+ + 0.26101 L-glutamine + 0.26101 L-glutamate + 0.40933 Glycine + 0.0018061 glycerol teichoic acid (n=45), linked, unsubstituted + 0.0018061 glycerol teichoic acid (n=45), linked, D-ala substituted + 0.0018061 glycerol teichoic acid (n=45), linked, glucose substituted + 0.0079397 Reduced glutathione + 0.042403 GTP + 41.257 H+ + 0.081948 L-histidine + 0.0018061 Isoheptadecanoyllipoteichoic acid (n=24), linked, unsubstituted + 0.0018061 Isoheptadecanoyllipoteichoic acid (n=24), linked, N-acetyl-D-glucosamine + 0.0018061 Isoheptadecanoyllipoteichoic acid (n=24), linked, D-alanine substituted + 0.0018061 Isoheptadecanoyllipoteichoic acid (n=24), linked, glucose substituted + 0.27043 L-isoleucine + 0.0079397 potassium + 0.34746 L-leucine + 0.3237 L-lysine + 0.1135 L-methionine + 0.0079397 magnesium + 0.0079397 Mn2+ + 0.0079397 Menaquinone 8 + 0.0079397 NAD+ + 0.0079397 NADP+ + 0.0085871 phosphatidylethanolamine (dioctadecanoyl, n-C18:0) + 0.0085871 Phosphatidylethanolamine (14-methyl-hexadecanoyl, anteiso-C17) + 0.0085871 Phosphatidylethanolamine (15-methyl-hexadecanoyl, iso-C17) + 0.0085871 Phosphatidylglycerol (dioctadecanoyl, n-C18:0) + 0.0085871 Phosphatidylglycerol (14-methyl-hexadecanoyl, anteiso-C17) + 0.0085871 Phosphatidylglycerol (15-methyl-hexadecanoyl, iso-C17) + 0.17619 L-phenylalanine + 0.0079397 Protoheme + 0.16103 L-proline + Protein biosynthesis + 0.0079397 Putrescine + 0.0079397 Pyridoxal 5-phosphate + 0.0079397 Ubiquinone-8 + 0.0079397 Riboflavin + RNA transcription + 0.21675 L-serine + 0.0079397 Siroheme + 0.0079397 sulfate + 0.0079397 Spermidine + 0.0018061 Stearoyllipoteichoic acid (n=24), linked, unsubstituted + 0.0018061 Stearoyllipoteichoic acid (n=24), linked, N-acetyl-D-glucosamine + 0.0018061 Stearoyllipoteichoic acid (n=24), linked, D-alanine substituted + 0.0018061 Stearoyllipoteichoic acid (n=24), linked, glucose substituted + 0.0018061 minor teichoic acid (acetylgalactosamine glucose phosphate, n=30) + 0.0079397 5,6,7,8-Tetrahydrofolate + 0.0079397 Thiamine diphosphate + 0.18684 L-threonine + 0.054496 L-tryptophan + 0.11104 L-tyrosine + 0.0018061 Undecaprenyl diphosphate + 0.001806 UDP-D-glucuronate + 0.028225 UTP + 0.30772 L-valine + 0.0079397 Zinc -> 0.0072242 Peptidoglycan polymer (n-1 subunits) + 41.257 ADP + 0.0079397 apoprotein + Produced biomass + 0.0079397 Cobinamide + 0.0079397 5,6-Dimethylbenzimidazole + 45.354 H2O + 41.2491 phosphate + 0.18489 Diphosphate  (cytosol)

Genes: g.215864.CDS.1590, g.215864.CDS.1217, g.215864.CDS.2811, g.215864.CDS.1628, g.215864.CDS.1512, g.215864.CDS.1771, g.215864.CDS.1889, g.215864.CDS.1496, g.215864.CDS.1728, g.215864.CDS.981, g.215864.CDS.2000